Organism: Petunia axillaris
Source: MapMan bin assignment (PLAZA 5.0)

Genes assigned to this bin (7):
Peaxi162Scf00117g01015, Peaxi162Scf00884g00004, Peaxi162Scf00717g00315, Peaxi162Scf00786g00015, Peaxi162Scf00074g00733, Peaxi162Scf00716g00019, Peaxi162Scf00188g00106

MapMan bin: Multi-process regulation > phosphatidylinositol and inositol phosphate system > biosynthesis > phosphatidylinositol kinase activities > phosphatidylinositol 4-kinase activities > phosphatidylinositol 4-kinase (PI4K-gamma)
Identifier: 27.5.1.4.2.3
Parent bin: Multi-process regulation > phosphatidylinositol and inositol phosphate system > biosynthesis > phosphatidylinositol kinase activities > phosphatidylinositol 4-kinase activities
